Path2Models BMID000000142062: Valine, leucine and isoleucine biosynthesis
Organism: Xanthomonas axonopodis Xac29-1
24 reactions and 13 genes.
The model assigns no subsystems; reactions are grouped by the KEGG pathway of their KEGG reaction, so a group may be only a fragment of its pathway. Arrows are two-way because the pipeline did not curate directions.

reaction | equation | compartment | EC | gene rule | PMID
R03898 | H2O + citraconate(2-) <=> D-erythro-3-methylmalate(2-) | intracellular | 4.2.1.35 | XAC29_17605 or XAC29_17610 | -
(2R,3S)-3-methylmalate:NAD+ oxidoreductase | NADH(2-) + CO(2) + 2-oxobutanoate <=> D-erythro-3-methylmalate(2-) + NAD(+) | intracellular | 1.1.1.85, 1.1.1.n5 | XAC29_17600 | -
L-leucine:NAD+ oxidoreductase (deaminating) | H(+) + NADH(2-) + NH4(+) + 4-methyl-2-oxopentanoate <=> L-leucine zwitterion + H2O + NAD(+) | intracellular | 1.4.1.9 | XAC29_06810 or XAC29_04715 | -
L-Leucine:2-oxoglutarate aminotransferase | 4-methyl-2-oxopentanoate + L-glutamate <=> L-leucine zwitterion + 2-oxoglutarate | intracellular | 2.6.1.42, 2.6.1.6, 2.6.1.67 | XAC29_04715 or XAC29_06810 | -
L-Valine:2-oxoglutarate aminotransferase | 3-methyl-2-oxobutanoate + L-glutamate <=> L-valine zwitterion + 2-oxoglutarate | intracellular | 2.6.1.42, 2.6.1.6 | XAC29_04715 or XAC29_06810 or XAC29_17795 | -
L-Isoleucine:2-oxoglutarate aminotransferase | 2-oxoglutarate + L-isoleucine zwitterion <=> (S)-3-methyl-2-oxovalerate + L-glutamate | intracellular | 2.6.1.42, 2.6.1.67 | XAC29_04715 or XAC29_06810 | -
(R)-2,3-Dihydroxy-3-methylpentanoate hydro-lyase | H2O + (S)-3-methyl-2-oxovalerate <=> (2R,3R)-2,3-dihydroxy-3-methylpentanoate | intracellular | 4.2.1.9 | XAC29_01785 | -
(R)-2,3-Dihydroxy-3-methylpentanoate:NADP+ oxidoreductase (isomerizing) | H(+) + (R)-3-hydroxy-3-methyl-2-oxopentanoate + NADPH <=> (2R,3R)-2,3-dihydroxy-3-methylpentanoate + NADP(+) | intracellular | 1.1.1.86 | XAC29_17575 | -
(R)-2,3-Dihydroxy-3-methylbutanoate:NADP+ oxidoreductase (isomerizing) | H(+) + 3-hydroxy-3-methyl-2-oxobutanoate + NADPH <=> NADP(+) + 2,3-dihydroxy-3-methylbutanoate | intracellular | 1.1.1.86 | XAC29_17575 | -
2,3-Dihydroxy-3-methylbutanoate hydro-lyase | 2,3-dihydroxy-3-methylbutanoate <=> H2O + 3-methyl-2-oxobutanoate | intracellular | 4.2.1.9 | XAC29_01785 | -
acetyl-CoA:3-methyl-2-oxobutanoate C-acetyltransferase (thioester-hydrolysing, carboxymethyl-forming) | H2O + acetyl-CoA(4-) + 3-methyl-2-oxobutanoate <=> H(+) + CoA + (2S)-2-isopropylmalate(2-) | intracellular | 2.3.3.13, 4.1.3.12 | XAC29_17595 | -
2-Isopropylmalate hydro-lyase | (2S)-2-isopropylmalate(2-) <=> 2-isopropylmaleate(2-) + H2O | intracellular | 4.2.1.33 | XAC29_17605 or XAC29_17610 | -
3-Isopropylmalate hydro-lyase | (2R,3S)-3-isopropylmalate(2-) <=> 2-isopropylmaleate(2-) + H2O | intracellular | 4.2.1.33 | XAC29_17605 or XAC29_17610 | -
L-Valine:pyruvate aminotransferase | 3-methyl-2-oxobutanoate + L-alanine zwitterion <=> L-valine zwitterion + pyruvate | intracellular | 2.6.1.66 | XAC29_17795 or XAC29_04715 or XAC29_06810 | -
pyruvate:2-oxobutanoate acetaldehydetransferase (decarboxylating) | H(+) + 2-oxobutanoate + pyruvate <=> (S)-2-hydroxy-2-ethyl-3-oxobutanoate + CO(2) | intracellular | 2.2.1.6, 4.1.3.18 | XAC29_17580 or XAC29_17585 | -
(S)-2-Aceto-2-hydroxybutanoate:NADP+ oxidoreductase (isomerizing) | (S)-2-hydroxy-2-ethyl-3-oxobutanoate <=> (R)-3-hydroxy-3-methyl-2-oxopentanoate | intracellular | 1.1.1.86, 5.4.99.3 | XAC29_17575 | -
pyruvate:pyruvate acetaldehydetransferase (decarboxylating) | H(+) + 2 pyruvate <=> CO(2) + 2-acetyllactate | intracellular | 2.2.1.6, 4.1.3.18 | XAC29_17580 or XAC29_17585 | -
2-Acetolactate methylmutase | 3-hydroxy-3-methyl-2-oxobutanoate <=> 2-acetyllactate | intracellular | 1.1.1.86, 5.4.99.3 | XAC29_17575 | -
R01652 | H(+) + (2S)-2-isopropyl-3-oxosuccinate(2-) <=> CO(2) + 4-methyl-2-oxopentanoate | intracellular | 1.1.1.85 | XAC29_17600 | -
L-Valine:NAD+ oxidoreductase(deaminating) | H(+) + NADH(2-) + NH4(+) + 3-methyl-2-oxobutanoate <=> L-valine zwitterion + H2O + NAD(+) | intracellular | 1.4.1.23, 1.4.1.9 | XAC29_06810 or XAC29_04715 or XAC29_17795 | -
3-Isopropylmalate:NAD+ oxidoreductase | H(+) + NADH(2-) + (2S)-2-isopropyl-3-oxosuccinate(2-) <=> NAD(+) + (2R,3S)-3-isopropylmalate(2-) | intracellular | 1.1.1.85 | XAC29_17600 | -
L-Isoleucine:NAD+ oxidoreductase(deaminating) | H2O + L-isoleucine zwitterion + NAD(+) <=> H(+) + NADH(2-) + NH4(+) + (S)-3-methyl-2-oxovalerate | intracellular | 1.4.1.9 | XAC29_06810 or XAC29_04715 | -
L-threonine ammonia-lyase (2-oxobutanoate-forming) | NH4(+) + 2-oxobutanoate <=> L-threonine zwitterion | intracellular | 4.3.1.19 | XAC29_01955 or XAC29_17590 | -
(R)-2-Methylmalate hydro-lyase | H2O + citraconate(2-) <=> D-citramalate(2-) | intracellular | 4.2.1.35 | XAC29_17605 or XAC29_17610 | -

Genes: XAC29_01955, XAC29_17590, XAC29_06810, XAC29_04715, XAC29_17795, XAC29_17605, XAC29_17610, XAC29_17600, XAC29_17575, XAC29_17595, XAC29_01785, XAC29_17580, XAC29_17585